A KEGG organism pathway
Organism: Phycobium rhodophyticola (Prokaryotes > Bacteria > Alphaproteobacteria > Phycobium)
Genes are placed on KEGG's reference pathway by orthology. The organism may not use every step.
Only part of this genome's gene assignments is listed here.

Genes:
* dnaE (N4R57_04890): DNA polymerase III subunit alpha [K02337; EC 2.7.7.7]
* dnaN (N4R57_00040): DNA polymerase III subunit beta [K02338; EC 2.7.7.7]
* rnhA (N4R57_02130): ribonuclease HI [K03469; EC 3.1.26.4]

This pathway is DNA replication - Phycobium rhodophyticola.
KEGG pathway prhd03030
Class: Genetic Information Processing > Replication and repair
